Pyruvate fermentation to lactate in Fructilactobacillus fructivorans

Class: Fermentation. Proteins placed by automatic annotation (unreviewed entries).

Sub-pathway: (S)-lactate from pyruvate
Step 1 of 1: L-lactate dehydrogenase (EC 1.1.1.27). Genes: ldh (LfDm3_1179, A0A0C1PZC9)
  (S)-lactate + NAD(+) = pyruvate + NADH + H(+) [RHEA:23444]
